One subsystem of phaeogem Ectocarpus subulatus, a genome-scale metabolic model of Ectocarpus subulatus: 4 reactions and 1 gene.

1. rxn11687
   (22S)-22-hydroxy-5α-campestan-3-one + dioxygen + a reduced [NADPH-hemoprotein reductase] -> 3-dehydro-6-deoxoteasterone + an oxidized [NADPH-hemoprotein reductase] + H2O  (cytosol)
   Genes: predicted_P_littoralis_Contig197_39_3_vs_scaffold87

2. 22alpha-hydroxy-campest-4-en-3-one,NADPH:oxygen oxidoreductase (C-23-hydroxylating)
   (22S)-22-hydroxy-campest-4-en-3-one + a reduced [NADPH-hemoprotein reductase] + dioxygen -> (22R,23R)-22,23-dihydroxy-campest-4-en-3-one + an oxidized [NADPH-hemoprotein reductase] + H2O  (cytosol)
   Genes: predicted_P_littoralis_Contig197_39_3_vs_scaffold87

3. rxn11688
   3-epi-6-deoxocathasterone + a reduced [NADPH-hemoprotein reductase] + dioxygen -> 6-deoxotyphasterol + an oxidized [NADPH-hemoprotein reductase] + H2O  (cytosol)
   Genes: predicted_P_littoralis_Contig197_39_3_vs_scaffold87

4. 6-Deoxocathasterone:brassinosteroid C23alpha-hydroxylase
   6-deoxocathasterone + dioxygen + a reduced [NADPH-hemoprotein reductase] -> 6-deoxoteasterone + H2O + an oxidized [NADPH-hemoprotein reductase]  (cytosol)
   Genes: predicted_P_littoralis_Contig197_39_3_vs_scaffold87

Subsystem: brassinolide biosynthesis II